Tricarboxylic acid cycle in Wolbachia pipientis

Class: Carbohydrate metabolism. Proteins placed by automatic annotation (unreviewed entries).

Sub-pathway: isocitrate from oxaloacetate
Step 1 of 2: citrate synthase (unknown stereospecificity) (EC 2.3.3.16); citrate (Si)-synthase (EC 2.3.3.1). Genes: Q8VT80, BIY23_00210 (A0A1E7QKI5)
  oxaloacetate + acetyl-CoA + H2O = citrate + CoA + H(+) [RHEA:16845]
Step 2 of 2: aconitate hydratase (EC 4.2.1.3); 2-methylisocitrate dehydratase (EC 4.2.1.99). Genes: BIY23_02595 (A0A1E7QJR9)
  citrate = D-threo-isocitrate [RHEA:10336]
  (2S,3R)-3-hydroxybutane-1,2,3-tricarboxylate = 2-methyl-cis-aconitate + H2O [RHEA:17941]

Sub-pathway: succinate from succinyl-CoA (ligase route)
Step 1 of 1: succinate--CoA ligase (ADP-forming) (EC 6.2.1.5); succinate--CoA ligase (GDP-forming) (EC 6.2.1.4). Genes: sucD (BIY23_03750, A0A1E7QJV3)
  succinate + ATP + CoA = succinyl-CoA + ADP + phosphate [RHEA:17661]
  GTP + succinate + CoA = succinyl-CoA + GDP + phosphate [RHEA:22120]
Step 1 of 1: succinate--CoA ligase (ADP-forming) (EC 6.2.1.5); succinate--CoA ligase (GDP-forming) (EC 6.2.1.4); malate--CoA ligase (EC 6.2.1.9). Genes: sucC (BIY23_03755, A0A1E7QJ68)
  succinate + ATP + CoA = succinyl-CoA + ADP + phosphate [RHEA:17661]
  GTP + succinate + CoA = succinyl-CoA + GDP + phosphate [RHEA:22120]
  (S)-malate + ATP + CoA = (S)-malyl-CoA + ADP + phosphate [RHEA:26193]

Sub-pathway: fumarate from succinate (eukaryal route)
Step 1 of 1: succinate dehydrogenase (EC 1.3.5.1). Genes: BIY23_03625 (A0A1E7QJ47), BIY23_04565 (A0A1E7QK64)
  a quinone + succinate = fumarate + a quinol [RHEA:40523]

Sub-pathway: (S)-malate from fumarate
Step 1 of 1: fumarate hydratase (EC 4.2.1.2). Genes: fumC (BIY23_00465, A0A1E7QKI6)
  (S)-malate = fumarate + H2O [RHEA:12460]

Not placed at a step:
Other members. Genes: BIY23_03050 (A0A1E7QJJ2), BIY23_03045 (A0A1E7QJK5)
